Organism: Dioscorea dumetorum
Source: MapMan bin assignment (PLAZA 5.0)

Genes assigned to this bin (1):
- DDU775G0314

MapMan bin: Cellular respiration > oxidative phosphorylation > cytochrome c oxidase complex > accessory assembly components > component COX14
Identifier: 2.4.5.2.2
Parent bin: Cellular respiration > oxidative phosphorylation > cytochrome c oxidase complex > accessory assembly components
